Pathway: Peroxisome - Brevibacillus formosus
KEGG pathway bfm04146
Organism: Brevibacillus formosus (Prokaryotes > Bacteria > Bacilli > Brevibacillus)
Derived from the reference map by orthology, which does not show that the pathway is active here.
Class: Cellular Processes > Transport and catabolism

Peroxisomes are essential organelles that play a key role in redox signalling and lipid homeostasis. They contribute to many crucial metabolic processes such as fatty acid oxidation, biosynthesis of ether lipids and free radical detoxification. The biogenesis of peroxisomes starts with the early peroxins PEX3, PEX16 and PEX19 and proceeds via several steps. The import of membrane proteins into peroxisomes needs PEX19 for recognition, targeting and insertion via docking at PEX3. Matrix proteins in the cytosol are recognized by peroxisomal targeting signals (PTS) and transported to the docking complex at the peroxisomal membrane. Peroxisomes' deficiencies lead to severe and often fatal inherited peroxisomal disorders (PD). PDs are usually classified in two groups. The first group is disorders of peroxisome biogenesis which include Zellweger syndrome, and the second group is single peroxisomal enzyme deficiencies.

Genes
* BP422_03505: long-chain fatty acid--CoA ligase [K01897; EC 6.2.1.3]
* BP422_10740: long-chain fatty acid--CoA ligase [K01897; EC 6.2.1.3]
* BP422_02085: NADP-dependent isocitrate dehydrogenase [K00031; EC 1.1.1.42]
* BP422_14595: hydroxymethylglutaryl-CoA lyase [K01640; EC 4.1.3.4]
* BP422_10480: catalase [K03781; EC 1.11.1.6]
* BP422_30120: superoxide dismutase [K04565; EC 1.15.1.1]
* BP422_00225: superoxide dismutase [K04564; EC 1.15.1.1]
* BP422_04110: superoxide dismutase [K04564; EC 1.15.1.1]
